One subsystem of Candida_intermedia (sint-GEM), a genome-scale metabolic model of Sungouiella intermedia: 19 reactions and 10 genes.

- 3-aminopropanal + H2O + NAD -> beta-alanine + 2 H+ + NADH in the cytoplasm. aldehyde dehydrogenase (3-aminopropanal, NAD) (EC 1.2.1.3), encoded by YMR110C [Candida_intermedia@Seq_5250] or YMR170C [Candida_intermedia@Seq_3263]. PMID 12586697. MetaNetX MNXR95748.
- acetaldehyde + H2O + NADP(+) -> acetate + 2 H+ + NADPH in the cytoplasm. aldehyde dehydrogenase (acetaldehyde, NADP) (EC 1.2.1.4), encoded by YER073W [Candida_intermedia@Seq_3997]. PMID 15256563. KEGG R00711; MetaNetX MNXR95750.
- acetaldehyde + H2O + NAD -> acetate + 2 H+ + NADH in the mitochondrion. aldehyde dehydrogenase (acetylaldehyde, NAD) (EC 1.2.1.5), encoded by YER073W [Candida_intermedia@Seq_3997]. PMID 15256563. KEGG R00710; MetaNetX MNXR95749.
- acetaldehyde + H2O + NADP(+) -> acetate + 2 H+ + NADPH in the mitochondrion. aldehyde dehydrogenase (acetylaldehyde, NADP) (EC 1.2.1.5), encoded by YER073W [Candida_intermedia@Seq_3997]. PMID 15256563. KEGG R00711; MetaNetX MNXR95750.
- H2O + indol-3-ylacetaldehyde + NAD -> 2 H+ + indole-3-acetate + NADH in the mitochondrion. aldehyde dehydrogenase (indole-3-acetaldehyde, NAD) (EC 1.2.1.5), encoded by YER073W [Candida_intermedia@Seq_3997]. KEGG R02678; MetaNetX MNXR95744.
- H2O + indol-3-ylacetaldehyde + NADP(+) -> 2 H+ + indole-3-acetate + NADPH in the cytoplasm. aldehyde dehydrogenase (indole-3-acetaldehyde, NADP) (EC 1.2.1.4), encoded by YER073W [Candida_intermedia@Seq_3997]. MetaNetX MNXR95746.
- H2O + indol-3-ylacetaldehyde + NADP(+) -> 2 H+ + indole-3-acetate + NADPH in the mitochondrion. aldehyde dehydrogenase (indole-3-acetaldehyde, NADP) (EC 1.2.1.5), encoded by YER073W [Candida_intermedia@Seq_3997]. PMID 9675847. MetaNetX MNXR95746.
- H2O + NAD + phenylacetaldehyde -> 2 H+ + NADH + phenylacetic acid in the cytoplasm. aldehyde dehydrogenase (phenylacetaldehyde, NAD) (EC 1.2.1.3), encoded by YMR170C [Candida_intermedia@Seq_3263]. PMID 8801420. KEGG R02536; MetaNetX MNXR95743.
- 4-aminobutanal + H2O + NAD -> gamma-aminobutyrate + 2 H+ + NADH in the mitochondrion. Aminobutyraldehyde dehydrogenase (EC 1.2.1.5), encoded by YER073W [Candida_intermedia@Seq_3997]. KEGG R02549; MetaNetX MNXR95191.
- ATP + PRPP -> 5-phosphoribosyl-ATP + diphosphate in the cytoplasm. ATP phosphoribosyltransferase (EC 2.4.2.17), encoded by YER055C [Candida_intermedia@Seq_2064]. KEGG R01071; MetaNetX MNXR96132.
- 5-phosphoribosyl-ATP + H2O -> 1-(5-phosphoribosyl)-5'-AMP + diphosphate + H+ in the cytoplasm. phosphoribosyl-ATP pyrophosphatase (EC 1.1.1.23, 3.5.4.19, 3.6.1.31), encoded by YCL030C [Candida_intermedia@Seq_801]. KEGG R04035; MetaNetX MNXR103155.
- 1-(5-phosphoribosyl)-5'-AMP + H2O -> 1-(5-phospho-D-ribosyl)-5-[(5-phospho-D-ribosylamino)methylideneamino]imidazole-4-carboxamide in the cytoplasm. phosphoribosyl-AMP cyclohydrolase (EC 1.1.1.23, 3.5.4.19, 3.6.1.31), encoded by YCL030C [Candida_intermedia@Seq_801]. PMID 7049842. KEGG R04037; MetaNetX MNXR103154.
- 1-(5-phospho-D-ribosyl)-5-[(5-phospho-D-ribosylamino)methylideneamino]imidazole-4-carboxamide -> 5-[(5-phospho-1-deoxy-D-ribulos-1-ylamino)methylideneamino]-1-(5-phospho-D-ribosyl)imidazole-4-carboxamide in the cytoplasm. 1-(5-phosphoribosyl)-5-[(5-phosphoribosylamino)methylideneamino)imidazole-4-carboxamide isomerase (EC 5.3.1.16), encoded by YIL020C [Candida_intermedia@Seq_1789]. KEGG R04640; MetaNetX MNXR103169.
- 5-[(5-phospho-1-deoxy-D-ribulos-1-ylamino)methylideneamino]-1-(5-phospho-D-ribosyl)imidazole-4-carboxamide + L-glutamine -> AICAR + D-erythro-1-(imidazol-4-yl)glycerol 3-phosphate + H+ + L-glutamate in the cytoplasm. Imidazole-glycerol-3-phosphate synthase (EC 2.4.2.-, 4.1.3.-), encoded by YBR248C [Candida_intermedia@Seq_525]. KEGG R04558; MetaNetX MNXR100811.
- D-erythro-1-(imidazol-4-yl)glycerol 3-phosphate -> 3-(imidazol-4-yl)-2-oxopropyl dihydrogen phosphate + H2O in the cytoplasm. imidazoleglycerol-phosphate dehydratase (EC 4.2.1.19), encoded by YOR202W [Candida_intermedia@Seq_4334]. KEGG R03457; MetaNetX MNXR100813.
- 3-(imidazol-4-yl)-2-oxopropyl dihydrogen phosphate + L-glutamate -> 2-oxoglutarate + L-histidinol phosphate in the cytoplasm. histidinol-phosphate transaminase (EC 2.6.1.9), encoded by YIL116W [Candida_intermedia@Seq_535]. KEGG R03243; MetaNetX MNXR95852.
- H2O + L-histidinol phosphate -> L-histidinol + phosphate in the cytoplasm. histidinol-phosphatase (EC 3.1.3.15), encoded by YFR025C [Candida_intermedia@Seq_1633]. KEGG R03013; MetaNetX MNXR100642.
- H2O + L-histidinol + 2 NAD -> 3 H+ + L-histidine + 2 NADH in the cytoplasm. histidinol dehydrogenase (EC 1.1.1.23, 3.5.4.19, 3.6.1.31), encoded by YCL030C [Candida_intermedia@Seq_801]. KEGG R01158; MetaNetX MNXR100587.
- acetaldehyde + H2O + NAD -> acetate + H+ + NADH in the cytoplasm. acetaldehyde dehydrogenase (EC 1.2.1.3), encoded by YMR110C [Candida_intermedia@Seq_5250] or YMR170C [Candida_intermedia@Seq_3263] or YER073W [Candida_intermedia@Seq_3997]. KEGG R00711; MetaNetX MNXR95750.

Subsystem: Histidine metabolism